UMP biosynthesis via salvage pathway in Cohaesibacter gelatinilyticus

Class: Pyrimidine metabolism. Proteins placed by automatic annotation (unreviewed entries).

Sub-pathway: UMP from uracil
Step 1 of 1: uracil phosphoribosyltransferase (EC 2.4.2.9). Genes: upp (SAMN06265368_3810, A0A285PG48)
  UMP + diphosphate = 5-phospho-alpha-D-ribose 1-diphosphate + uracil [RHEA:13017]

Not placed at a step:
Other members. Genes: SAMN06265368_4264 (A0A285PIR2)
